One carbon pool by folate - Flavonifractor plautii
KEGG pathway fpla00670
Organism: Flavonifractor plautii (Prokaryotes > Bacteria > Clostridia > Flavonifractor)
The steps and any description are KEGG's general ones. This genome's genes are matched to them by orthology.
Class: Metabolism > Metabolism of cofactors and vitamins

C1-unit interconversion, prokaryotes (module M00140, complete in this genome)
(1) Tetrahydrofolate <=> 5,10-Methylenetetrahydrofolate. 5,10-Methylenetetrahydrofolate + Glycine + H2O <=> Tetrahydrofolate + L-Serine (R00945, EC 2.1.2.1). Catalysed by glycine hydroxymethyltransferase: glyA (A4U99_10235).
(2) 5,10-Methylenetetrahydrofolate <=> 5,10-Methenyltetrahydrofolate. 5,10-Methylenetetrahydrofolate + NADP+ <=> 5,10-Methenyltetrahydrofolate + NADPH (R01220, EC 1.5.1.5). Catalysed by methylenetetrahydrofolate dehydrogenase (NADP+) / methenyltetrahydrofolate cyclohydrolase: A4U99_09860.
(3) 5,10-Methenyltetrahydrofolate <=> 10-Formyltetrahydrofolate. 5,10-Methenyltetrahydrofolate + H2O <=> 10-Formyltetrahydrofolate + H+ (R01655, EC 3.5.4.9). Catalysed by methylenetetrahydrofolate dehydrogenase (NADP+) / methenyltetrahydrofolate cyclohydrolase: A4U99_09860; methenyltetrahydrofolate cyclohydrolase: A4U99_09855.
(4) 10-Formyltetrahydrofolate <=> Tetrahydrofolate. Tetrahydrofolate + Formate + ATP <=> ADP + Orthophosphate + 10-Formyltetrahydrofolate (R00943, EC 6.3.4.3). Catalysed by formate--tetrahydrofolate ligase: A4U99_09850.

Further reactions
  5-Methyltetrahydrofolate <=> Tetrahydrofolate. 5-Methyltetrahydrofolate + L-Homocysteine <=> Tetrahydrofolate + L-Methionine (R00946, EC 2.1.1.13). Catalysed by 5-methyltetrahydrofolate--homocysteine methyltransferase: A4U99_10410; methionine synthase / methylenetetrahydrofolate reductase (NADH): A4U99_10405.
  Tetrahydrofolate <=> 5,10-Methylenetetrahydrofolate. [Protein]-S8-aminomethyldihydrolipoyllysine + Tetrahydrofolate <=> Dihydrolipoylprotein + 5,10-Methylenetetrahydrofolate + Ammonia (R04125, EC 2.1.2.10). Catalysed by glycine cleavage system T protein (aminomethyltransferase): A4U99_14995.
  5,10-Methylenetetrahydrofolate <=> Dihydrofolate. dUMP + 5,10-Methylenetetrahydrofolate <=> Dihydrofolate + dTMP (R02101, EC 2.1.1.45). Catalysed by thymidylate synthase: A4U99_02150.
  Dihydrofolate <=> Tetrahydrofolate. Tetrahydrofolate + NAD+ <=> Dihydrofolate + NADH + H+ (R00936, EC 1.5.1.3). Catalysed by dihydrofolate reductase: A4U99_02155.
  Dihydrofolate <=> Tetrahydrofolate. Tetrahydrofolate + NADP+ <=> Dihydrofolate + NADPH + H+ (R00939, EC 1.5.1.3). Catalysed by dihydrofolate reductase: A4U99_02155.
  5,10-Methylenetetrahydrofolate => 5-Methyltetrahydrofolate. 5-Methyltetrahydrofolate + NAD+ <=> 5,10-Methylenetetrahydrofolate + NADH + H+ (R07168, EC 1.5.1.54). Catalysed by methionine synthase / methylenetetrahydrofolate reductase (NADH): A4U99_10405.
  5,10-Methenyltetrahydrofolate => Folinic acid. Folinic acid <=> 5,10-Methenyltetrahydrofolate + H2O (R02300, EC 2.1.2.10). Catalysed by glycine cleavage system T protein (aminomethyltransferase): A4U99_14995.
  Folinic acid => 5,10-Methenyltetrahydrofolate. ATP + Folinic acid + H+ <=> ADP + Orthophosphate + 5,10-Methenyltetrahydrofolate (R02301, EC 6.3.3.2). Catalysed by 5-formyltetrahydrofolate cyclo-ligase: A4U99_05675.
  5,10-Methenyltetrahydrofolate => Tetrahydrofolate. 5'-Phosphoribosylglycinamide + 5,10-Methenyltetrahydrofolate + H2O <=> 5'-Phosphoribosyl-N-formylglycinamide + Tetrahydrofolate (R04326, EC 2.1.2.2). Catalysed by phosphoribosylglycinamide formyltransferase 1: A4U99_08395.
  10-Formyltetrahydrofolate => Tetrahydrofolate. L-Methionyl-tRNA + 10-Formyltetrahydrofolate <=> Tetrahydrofolate + N-Formylmethionyl-tRNA (R03940, EC 2.1.2.9). Catalysed by methionyl-tRNA formyltransferase: A4U99_09185.
  10-Formyltetrahydrofolate <=> Tetrahydrofolate. 10-Formyltetrahydrofolate + 5'-Phosphoribosylglycinamide <=> Tetrahydrofolate + 5'-Phosphoribosyl-N-formylglycinamide (R04325, EC 2.1.2.2). Catalysed by phosphoribosylglycinamide formyltransferase 1: A4U99_08395.
  10-Formyltetrahydrofolate <=> Tetrahydrofolate. 10-Formyltetrahydrofolate + 1-(5'-Phosphoribosyl)-5-amino-4-imidazolecarboxamide <=> Tetrahydrofolate + 1-(5'-Phosphoribosyl)-5-formamido-4-imidazolecarboxamide (R04560, EC 2.1.2.3). Catalysed by phosphoribosylaminoimidazolecarboxamide formyltransferase / IMP cyclohydrolase: A4U99_08375.
  Folate => Tetrahydrofolate. Tetrahydrofolate + 2 NAD+ <=> Folate + 2 NADH + 2 H+ (R00937, EC 1.5.1.3). Catalysed by dihydrofolate reductase: A4U99_02155.
  Folate => Tetrahydrofolate. Tetrahydrofolate + 2 NADP+ <=> Folate + 2 NADPH + 2 H+ (R00940, EC 1.5.1.3). Catalysed by dihydrofolate reductase: A4U99_02155.
  Folate <=> Dihydrofolate. Dihydrofolate + NAD+ <=> Folate + NADH + H+ (R02235, EC 1.5.1.3). Catalysed by dihydrofolate reductase: A4U99_02155.
  Folate <=> Dihydrofolate. Dihydrofolate + NADP+ <=> Folate + NADPH + H+ (R02236, EC 1.5.1.3). Catalysed by dihydrofolate reductase: A4U99_02155.

Modules complete in this genome
  C1-unit interconversion, prokaryotes (M00140)
  Glycine cleavage system (M00621)
